Pathway: Quorum sensing - Pseudoalteromonas nigrifaciens
KEGG pathway png02024
Organism: Pseudoalteromonas nigrifaciens (Prokaryotes > Bacteria > other Gammaproteobacteria > Pseudoalteromonas)
Projected from a reference pathway through KEGG orthologs, so not all of it need apply to this organism.
Class: Cellular Processes > Cellular community - prokaryotes

[Interactions and regulation (reference wiring, genes placed by orthology)]
  PNIG_b0241 [qseC] activates PNIG_b0242 [qseB], kdpE and glrR by phosphorylation.
  glrR indirectly represses expression of uhpA.
  PNIG_b0242 [qseB] represses expression of uhpA.
  glrK activates glrR by phosphorylation.
  PNIG_a0181 [crp] induces expression of zur.

[Genes]
  hfq (PNIG_a0311): host factor-I protein [K03666]
  trpE (PNIG_a1721): anthranilate synthase component I [K01657; EC 4.1.3.27]
  trpG (PNIG_a1719): anthranilate synthase component II [K01658; EC 4.1.3.27]
  aroF (PNIG_b0747): 3-deoxy-7-phosphoheptulonate synthase [K01626; EC 2.5.1.54]
  PNIG_b0241: two-component system, OmpR family, sensor kinase [K07645; EC 2.7.13.3]
  PNIG_b0242: two-component system, OmpR family, response regulator [K07666]
  glrK (PNIG_a0741): two-component system, NtrC family, sensor histidine kinase GlrK [K07711; EC 2.7.13.3]
  glrR (PNIG_a0743): two-component system, NtrC family, response regulator GlrR [K07715]
  kdpE (PNIG_b0164): two-component system, OmpR family, KDP operon response regulator KdpE [K07667]
  kdpE (PNIG_b0178): two-component system, OmpR family, KDP operon response regulator KdpE [K07667]
  uhpA (PNIG_a2095): two-component system, NarL family, uhpT operon response regulator UhpA [K20264]
  fadD (PNIG_b0678): long-chain acyl-CoA synthetase [K01897; EC 6.2.1.3]
  PNIG_a0181: hypothetical protein [K10914]
  zur (PNIG_a0595): Fur family transcriptional regulator, zinc uptake regulator [K09823]
  ribA (PNIG_a0638): GTP cyclohydrolase II [K01497; EC 3.5.4.25]
  ribD (PNIG_a3041): diaminohydroxyphosphoribosylaminopyrimidine deaminase / 5-amino-6-(5-phosphoribosylamino)uracil reductase [K11752; EC 3.5.4.26, 1.1.1.193]
  oprM (PNIG_b0451): outer membrane protein [K18139]
  yidC (PNIG_a3813): YidC/Oxa1 family membrane protein insertase [K03217]
  PNIG_a3385: serine protease [K14645; EC 3.4.21.-]
  secE (PNIG_a0252): preprotein translocase subunit SecE [K03073]
  secG (PNIG_a1052): preprotein translocase subunit SecG [K03075]
  secY (PNIG_a3566): preprotein translocase subunit SecY [K03076]
  yajC (PNIG_a0368): preprotein translocase subunit YajC [K03210]
  secA (PNIG_a3499): preprotein translocase subunit SecA [K03070; EC 7.4.2.8]
  ftsY (PNIG_a0407): fused signal recognition particle receptor [K03110]
  secB (PNIG_a0457): preprotein translocase subunit SecB [K03071]
  ffh (PNIG_a1137): signal recognition particle subunit SRP54 [K03106; EC 3.6.5.4]
